A KEGG organism pathway
Organism: Pseudomonas piscis (Prokaryotes > Bacteria > other Gammaproteobacteria > Pseudomonas)
The steps and any description are KEGG's general ones. This genome's genes are matched to them by orthology.

[Reactions]
UDP-glucose <=> UDP-glucuronate. UDP-glucose + H2O + 2 NAD+ <=> UDP-glucuronate + 2 NADH + 2 H+ (R00286, EC 1.1.1.22). Catalysed by UDPglucose 6-dehydrogenase: QL104_16075, QL104_16185.
D-Glucose 1-phosphate => UDP-glucose. UTP + D-Glucose 1-phosphate <=> Diphosphate + UDP-glucose (R00289, EC 2.7.7.9). Catalysed by UTP--glucose-1-phosphate uridylyltransferase: galU (QL104_18060).
2,5-Dioxopentanoate => 2-Oxoglutarate. 2,5-Dioxopentanoate + NADP+ + H2O <=> 2-Oxoglutarate + NADPH + H+ (R00264, EC 1.2.1.26). Catalysed by 2,5-dioxopentanoate dehydrogenase: QL104_07775, QL104_08005.
D-Ribulose 5-phosphate <=> D-Xylulose 5-phosphate (R01529, EC 5.1.3.1). Catalysed by ribulose-phosphate 3-epimerase: rpe (QL104_28505).
D-Ribulose 1-phosphate <=> Glycerone phosphate + Glycolaldehyde (R12696, EC 4.1.2.17). Catalysed by L-fuculose-phosphate aldolase: QL104_07130.

This pathway is Pentose and glucuronate interconversions - Pseudomonas piscis.
KEGG pathway ppii00040
Class: Metabolism > Carbohydrate metabolism
